Clusters of the STRING functional association network
Organism: Cajanus cajan

Mostly uncharacterized, incl. Integrase core domain: KK1_043008, KK1_024238, KK1_015482, KK1_008487, KK1_009183, KK1_007901
Mixed, incl. Methylated histone binding: KK1_029216, KK1_028687, KK1_001942, KK1_002863, KK1_017971
Integrase core domain, and Integrase, catalytic core: KK1_032965, KK1_031601, KK1_031422, KK1_031437, KK1_029461, KK1_000682, KK1_002139, KK1_016275, KK1_018546, KK1_006167, KK1_049301
Mixed, incl. Integrase core domain: KK1_031601, KK1_029461, KK1_000682, KK1_018546, KK1_006167
Mixed, incl. Integrase core domain: KK1_032965, KK1_031422, KK1_031437, KK1_002139, KK1_016275
Uncharacterized: KK1_035553, KK1_032421, KK1_003938, KK1_010719, KK1_010705
Mixed, incl. Methylated histone binding, and Integrase core domain: KK1_041895, KK1_039756, KK1_038964, KK1_032610, KK1_030849, KK1_027703, KK1_000671, KK1_014516, KK1_023020, KK1_016280, KK1_017828, KK1_018322, KK1_012948, KK1_009309, KK1_020979, KK1_021009, KK1_021110
Mostly uncharacterized, incl. Methylated histone binding: KK1_041895, KK1_038964, KK1_032610, KK1_016280, KK1_020979, KK1_021009
Mixed, incl. Integrase core domain: KK1_000671, KK1_014516, KK1_023020, KK1_017828, KK1_021110
Uncharacterized: KK1_044343, KK1_040132, KK1_028046, KK1_026156, KK1_002049
Mixed, incl. Methylated histone binding: KK1_048369, KK1_045272, KK1_039143, KK1_036674, KK1_029187, KK1_025283, KK1_018023, KK1_011835, KK1_009511, KK1_048497
Mixed, incl. Methylated histone binding: KK1_036674, KK1_029187, KK1_025283, KK1_011835, KK1_048497
Pentapeptide repeats (8 copies), and TPM domain: KK1_039388, KK1_038212, KK1_000361, KK1_003971, KK1_007074
Methylated histone binding, and Reverse transcriptase/retrotransposon-derived protein, RNase H-like domain: KK1_049611, KK1_049122, KK1_049092, KK1_048593, KK1_048435, KK1_047969, KK1_047802, KK1_047807, KK1_047837, KK1_047633, KK1_047527, KK1_046322, KK1_045655, KK1_044072, KK1_043962, KK1_043747, KK1_040426, KK1_040512, KK1_040133, KK1_038410, KK1_038117, KK1_037257, KK1_036988, KK1_036009, KK1_034744, KK1_030620, KK1_027943, KK1_027402, KK1_024237, KK1_024239, KK1_000556, KK1_001189, KK1_001229, KK1_001342, KK1_002058, KK1_003096, KK1_003246, KK1_014871, KK1_014968, KK1_014973, KK1_015243, KK1_016272, KK1_016279, KK1_016467, KK1_016573, KK1_018660, KK1_012486, KK1_022685, KK1_011222, KK1_006307, KK1_007064, KK1_020754, KK1_048700, KK1_046768, KK1_047904, KK1_048684
Methylated histone binding, and Reverse transcriptase/retrotransposon-derived protein, RNase H-like domain: KK1_049122, KK1_049092, KK1_048593, KK1_048435, KK1_047969, KK1_047802, KK1_047807, KK1_047837, KK1_047527, KK1_046322, KK1_044072, KK1_043962, KK1_043747, KK1_040426, KK1_040512, KK1_040133, KK1_038117, KK1_037257, KK1_036988, KK1_036009, KK1_030620, KK1_027943, KK1_027402, KK1_024239, KK1_000556, KK1_001229, KK1_001342, KK1_002058, KK1_003246, KK1_014968, KK1_015243, KK1_016272, KK1_016279, KK1_016573, KK1_018660, KK1_012486, KK1_022685, KK1_011222, KK1_006307, KK1_048700, KK1_046768, KK1_047904, KK1_048684
Methylated histone binding, and Reverse transcriptase/retrotransposon-derived protein, RNase H-like domain: KK1_049122, KK1_049092, KK1_048593, KK1_048435, KK1_047969, KK1_047802, KK1_047807, KK1_047837, KK1_047527, KK1_046322, KK1_044072, KK1_043747, KK1_040426, KK1_040512, KK1_040133, KK1_037257, KK1_036988, KK1_036009, KK1_030620, KK1_027943, KK1_024239, KK1_000556, KK1_001229, KK1_003246, KK1_015243, KK1_016272, KK1_016279, KK1_016573, KK1_018660, KK1_012486, KK1_022685, KK1_046768, KK1_047904, KK1_048684
Reverse transcriptase/retrotransposon-derived protein, RNase H-like domain, and Integrase core domain: KK1_049122, KK1_049092, KK1_048593, KK1_048435, KK1_047969, KK1_047807, KK1_047837, KK1_047527, KK1_043747, KK1_040426, KK1_040512, KK1_037257, KK1_036988, KK1_036009, KK1_024239, KK1_000556, KK1_003246, KK1_015243, KK1_016272, KK1_016279, KK1_016573, KK1_018660, KK1_022685, KK1_046768, KK1_048684
Mostly uncharacterized, incl. Integrase core domain, and Methylated histone binding: KK1_049122, KK1_048435, KK1_047969, KK1_047807, KK1_047527, KK1_040426, KK1_040512, KK1_024239, KK1_000556, KK1_003246, KK1_015243, KK1_016279, KK1_016573, KK1_018660, KK1_022685, KK1_046768
Mostly uncharacterized, incl. Integrase core domain: KK1_040426, KK1_040512, KK1_000556, KK1_015243, KK1_016573, KK1_018660
Mostly uncharacterized, incl. Methylated histone binding: KK1_049122, KK1_048435, KK1_047807, KK1_024239, KK1_022685, KK1_046768
Uncharacterized: KK1_049092, KK1_048593, KK1_047837, KK1_036988, KK1_036009
Mixed, incl. Methylated histone binding: KK1_046322, KK1_044072, KK1_040133, KK1_027943, KK1_047904
Mixed, incl. Methylated histone binding: KK1_043962, KK1_038117, KK1_001342, KK1_002058, KK1_014968, KK1_011222, KK1_006307
Mostly uncharacterized, incl. Methylated histone binding: KK1_047633, KK1_045655, KK1_038410, KK1_034744, KK1_024237, KK1_001189, KK1_003096, KK1_014871, KK1_014973, KK1_007064, KK1_020754
Uncharacterized: KK1_047633, KK1_045655, KK1_034744, KK1_024237, KK1_014871
Methylated histone binding, and Integrase, catalytic core: KK1_047906, KK1_045968, KK1_044133, KK1_043542, KK1_041851, KK1_040540, KK1_039060, KK1_038884, KK1_035984, KK1_032641, KK1_030591, KK1_029490, KK1_027953, KK1_024409, KK1_001056, KK1_001661, KK1_002924, KK1_004413, KK1_014509, KK1_022991, KK1_023344, KK1_017921, KK1_018006, KK1_008825, KK1_004908, KK1_004996, KK1_020093, KK1_020765, KK1_021154
Methylated histone binding, and Integrase, catalytic core: KK1_045968, KK1_044133, KK1_043542, KK1_040540, KK1_039060, KK1_038884, KK1_035984, KK1_032641, KK1_029490, KK1_027953, KK1_024409, KK1_002924, KK1_014509, KK1_023344, KK1_017921, KK1_018006, KK1_004908, KK1_004996, KK1_020765
Mostly uncharacterized, incl. Methylated histone binding: KK1_045968, KK1_044133, KK1_043542, KK1_035984, KK1_032641, KK1_027953, KK1_024409, KK1_002924, KK1_023344, KK1_018006, KK1_020765
Uncharacterized: KK1_043542, KK1_035984, KK1_032641, KK1_002924, KK1_018006
Mixed, incl. Methylated histone binding: KK1_045968, KK1_027953, KK1_024409, KK1_023344, KK1_020765
Mixed, incl. Methylated histone binding: KK1_040540, KK1_038884, KK1_029490, KK1_017921, KK1_004908
Uncharacterized: KK1_047906, KK1_041851, KK1_030591, KK1_001661, KK1_008825, KK1_020093, KK1_021154
Methylated histone binding, and Ribonuclease H superfamily: KK1_047285, KK1_046792, KK1_043985, KK1_043569, KK1_043647, KK1_041080, KK1_040933, KK1_040341, KK1_040101, KK1_038391, KK1_038067, KK1_037512, KK1_035206, KK1_031012, KK1_030306, KK1_030326, KK1_028698, KK1_028043, KK1_026488, KK1_026487, KK1_026408, KK1_025307, KK1_024652, KK1_000767, KK1_000909, KK1_000905, KK1_001829, KK1_002475, KK1_003013, KK1_003422, KK1_003499, KK1_003610, KK1_015082, KK1_015271, KK1_015420, KK1_015701, KK1_015778, KK1_015721, KK1_022979, KK1_023199, KK1_016232, KK1_016636, KK1_019485, KK1_011521, KK1_011608, KK1_012057, KK1_012301, KK1_022688, KK1_008679, KK1_009596, KK1_004937, KK1_005328, KK1_006837, KK1_006905, KK1_007551, KK1_020981, KK1_046632, KK1_049474, KK1_048464, KK1_049933
Methylated histone binding, and Ribonuclease H superfamily: KK1_047285, KK1_046792, KK1_043985, KK1_043569, KK1_043647, KK1_041080, KK1_040341, KK1_038391, KK1_037512, KK1_035206, KK1_031012, KK1_030306, KK1_030326, KK1_028698, KK1_028043, KK1_026488, KK1_026487, KK1_024652, KK1_000905, KK1_001829, KK1_002475, KK1_003013, KK1_003422, KK1_003610, KK1_015082, KK1_015271, KK1_015701, KK1_015778, KK1_015721, KK1_022979, KK1_023199, KK1_016232, KK1_016636, KK1_019485, KK1_011608, KK1_012057, KK1_012301, KK1_008679, KK1_009596, KK1_004937, KK1_005328, KK1_006837, KK1_006905, KK1_046632, KK1_049474, KK1_048464, KK1_049933
Mixed, incl. Methylated histone binding: KK1_047285, KK1_046792, KK1_043985, KK1_043569, KK1_043647, KK1_041080, KK1_038391, KK1_030326, KK1_028698, KK1_028043, KK1_024652, KK1_000905, KK1_001829, KK1_002475, KK1_003013, KK1_003610, KK1_015271, KK1_015701, KK1_022979, KK1_016232, KK1_019485, KK1_011608, KK1_012057, KK1_009596, KK1_004937, KK1_005328, KK1_006905, KK1_049474, KK1_049933
Mixed, incl. Methylated histone binding: KK1_047285, KK1_043985, KK1_043569, KK1_043647, KK1_041080, KK1_028043, KK1_024652, KK1_001829, KK1_002475, KK1_003013, KK1_015701, KK1_016232, KK1_019485, KK1_012057, KK1_009596, KK1_004937, KK1_049474
Mixed, incl. Methylated histone binding: KK1_047285, KK1_043985, KK1_041080, KK1_028043, KK1_001829, KK1_015701, KK1_016232, KK1_019485
Mixed, incl. Methylated histone binding: KK1_002475, KK1_003013, KK1_009596, KK1_004937, KK1_049474
Mixed, incl. Methylated histone binding: KK1_046792, KK1_038391, KK1_030326, KK1_028698, KK1_000905, KK1_003610, KK1_015271, KK1_022979, KK1_011608, KK1_005328, KK1_006905, KK1_049933
Mixed, incl. Methylated histone binding: KK1_046792, KK1_030326, KK1_028698, KK1_022979, KK1_011608, KK1_005328, KK1_006905
